Pathway: Terpenoid backbone biosynthesis - Trichechus manatus latirostris (Florida manatee)
KEGG pathway tmu00900
Organism: Trichechus manatus latirostris (Florida manatee) (Eukaryotes > Animals > Mammals > other Eutheria)
Projected from a reference pathway through KEGG orthologs, so not all of it need apply to this organism.
Class: Metabolism > Metabolism of terpenoids and polyketides

C5 isoprenoid biosynthesis, mevalonate pathway (module M00095, complete in this genome):
1) Acetyl-CoA <=> Acetoacetyl-CoA. 2 Acetyl-CoA <=> CoA + Acetoacetyl-CoA (R00238, EC 2.3.1.9). Catalysed by acetyl-CoA C-acetyltransferase: ACAT2 (101344749), ACAT1 (101362050).
2) Acetoacetyl-CoA + Acetyl-CoA => (S)-3-Hydroxy-3-methylglutaryl-CoA. (S)-3-Hydroxy-3-methylglutaryl-CoA + CoA <=> Acetyl-CoA + H2O + Acetoacetyl-CoA (R01978, EC 2.3.3.10). Catalysed by hydroxymethylglutaryl-CoA synthase: HMGCS1 (101354886), HMGCS2 (101359733).
3) (S)-3-Hydroxy-3-methylglutaryl-CoA => (R)-Mevalonate. (R)-Mevalonate + CoA + 2 NADP+ <=> (S)-3-Hydroxy-3-methylglutaryl-CoA + 2 NADPH + 2 H+ (R02082, EC 1.1.1.34). Catalysed by hydroxymethylglutaryl-CoA reductase (NADPH): HMGCR (101360660).
4) (R)-Mevalonate => (R)-5-Phosphomevalonate. ATP + (R)-Mevalonate <=> ADP + (R)-5-Phosphomevalonate (R02245, EC 2.7.1.36). Catalysed by mevalonate kinase: MVK (101351068).
5) (R)-5-Phosphomevalonate => (R)-5-Diphosphomevalonate. ATP + (R)-5-Phosphomevalonate <=> ADP + (R)-5-Diphosphomevalonate (R03245, EC 2.7.4.2). Catalysed by phosphomevalonate kinase: PMVK (101359067).
6) (R)-5-Diphosphomevalonate => Isopentenyl diphosphate. ATP + (R)-5-Diphosphomevalonate <=> ADP + Orthophosphate + Isopentenyl diphosphate + CO2 (R01121, EC 4.1.1.33). Catalysed by diphosphomevalonate decarboxylase: MVD (101355695).
7) Isopentenyl diphosphate <=> Dimethylallyl diphosphate. Reaction R01123. No gene is listed for this step.

C10-C20 isoprenoid biosynthesis, non-plant eukaryotes (module M00367, complete in this genome):
1) Dimethylallyl diphosphate + Isopentenyl diphosphate => Geranyl diphosphate. Dimethylallyl diphosphate + Isopentenyl diphosphate <=> Diphosphate + Geranyl diphosphate (R01658, EC 2.5.1.1). Catalysed by farnesyl diphosphate synthase: FDPS (101349919); geranylgeranyl diphosphate synthase, type III: GGPS1 (101358569).
2) Geranyl diphosphate + Isopentenyl diphosphate => trans,trans-Farnesyl diphosphate. Geranyl diphosphate + Isopentenyl diphosphate <=> Diphosphate + trans,trans-Farnesyl diphosphate (R02003, EC 2.5.1.10). Catalysed by farnesyl diphosphate synthase: FDPS; geranylgeranyl diphosphate synthase, type III: GGPS1.
3) trans,trans-Farnesyl diphosphate + Isopentenyl diphosphate => Geranylgeranyl diphosphate. trans,trans-Farnesyl diphosphate + Isopentenyl diphosphate <=> Diphosphate + Geranylgeranyl diphosphate (R02061, EC 2.5.1.29). Catalysed by geranylgeranyl diphosphate synthase, type III: GGPS1.

Further reactions:
- trans,trans-Farnesyl diphosphate => ditrans,polycis-Polyprenyl diphosphate. trans,trans-Farnesyl diphosphate + n Isopentenyl diphosphate <=> ditrans,polycis-Polyprenyl diphosphate + n Diphosphate (R05556, EC 2.5.1.87). Catalysed by ditrans,polycis-polyprenyl diphosphate synthase: DHDDS (101345368); dehydrodolichyl diphosphate syntase complex subunit NUS1: NUS1 (101347937).
- trans,trans-Farnesyl diphosphate => all-trans-Decaprenyl diphosphate. trans,trans-Farnesyl diphosphate + 7 Isopentenyl diphosphate <=> all-trans-Decaprenyl diphosphate + 7 Diphosphate (R09249, EC 2.5.1.91). Catalysed by decaprenyl-diphosphate synthase subunit 1: PDSS1 (101342602); decaprenyl-diphosphate synthase subunit 2: PDSS2 (101352771).
- trans,trans-Farnesyl diphosphate => S-Farnesyl protein. trans,trans-Farnesyl diphosphate + Protein-cysteine <=> S-Farnesyl protein + Diphosphate (R09844, EC 2.5.1.58). Catalysed by protein farnesyltransferase subunit beta: FNTB (101353464); protein farnesyltransferase/geranylgeranyltransferase type-1 subunit alpha: FNTA (101353928).
- S-Farnesyl protein => Protein C-terminal S-farnesyl-L-cysteine. S-Farnesyl protein + H2O <=> Protein C-terminal S-farnesyl-L-cysteine + Peptide (R09845, EC 3.4.24.84). Catalysed by STE24 endopeptidase: ZMPSTE24 (101353121); intramembrane prenyl-peptidase: RCE1 (101348285).
- Protein C-terminal S-farnesyl-L-cysteine => Protein C-terminal S-farnesyl-L-cysteine methyl ester. S-Adenosyl-L-methionine + Protein C-terminal S-farnesyl-L-cysteine <=> S-Adenosyl-L-homocysteine + Protein C-terminal S-farnesyl-L-cysteine methyl ester (R04496, EC 2.1.1.100). Catalysed by protein-S-isoprenylcysteine O-methyltransferase: ICMT (101352144).
- Farnesylcysteine => 2-trans,6-trans-Farnesal. Farnesylcysteine + Oxygen + H2O <=> 2-trans,6-trans-Farnesal + L-Cysteine + Hydrogen peroxide (R09562, EC 1.8.3.5, 1.8.3.6). Catalysed by prenylcysteine oxidase / farnesylcysteine lyase: PCYOX1 (101360021).

Modules complete in this genome:
- C10-C20 isoprenoid biosynthesis, non-plant eukaryotes (M00367)
- C5 isoprenoid biosynthesis, mevalonate pathway (M00095)
